A KEGG organism pathway
Organism: Pseudomonas triclosanedens (Prokaryotes > Bacteria > other Gammaproteobacteria > Pseudomonas)
Projected from a reference pathway through KEGG orthologs, so not all of it need apply to this organism.
Only part of this genome's gene assignments is listed here.

## Reaction sequence 1
Step 1: L-Valine <=> 3-Methyl-2-oxobutanoic acid. L-Valine + 2-Oxoglutarate <=> 3-Methyl-2-oxobutanoic acid + L-Glutamate (R01214, EC 2.6.1.42). Catalysed by branched-chain amino acid aminotransferase: OU419_03945, ilvE (OU419_06745).
Step 2: 3-Methyl-2-oxobutanoic acid => 2-Dehydropantoate. 5,10-Methylenetetrahydrofolate + 3-Methyl-2-oxobutanoic acid + H2O <=> Tetrahydrofolate + 2-Dehydropantoate (R01226, EC 2.1.2.11). Catalysed by 3-methyl-2-oxobutanoate hydroxymethyltransferase: panB (OU419_17920), panB (OU419_24105).
Step 3: 2-Dehydropantoate <=> (R)-Pantoate. (R)-Pantoate + NADP+ <=> 2-Dehydropantoate + NADPH + H+ (R02472, EC 1.1.1.169). Catalysed by 2-dehydropantoate 2-reductase: OU419_05830, panE (OU419_06525), OU419_11760.
Step 4: New starting compound: L-Aspartate => beta-Alanine. L-Aspartate <=> beta-Alanine + CO2 (R00489, EC 4.1.1.11). Catalysed by aspartate 1-decarboxylase: OU419_24115.
Step 5: (R)-Pantoate + beta-Alanine => Pantothenate. ATP + (R)-Pantoate + beta-Alanine <=> AMP + Diphosphate + Pantothenate (R02473, EC 6.3.2.1). Catalysed by pantoate--beta-alanine ligase: panC (OU419_24110).

## Reaction sequence 2
Step 1: Pantothenate => D-4'-Phosphopantothenate. ATP + Pantothenate <=> ADP + D-4'-Phosphopantothenate (R03018, EC 2.7.1.33). Catalysed by type III pantothenate kinase: OU419_03230.
Step 2: D-4'-Phosphopantothenate => (R)-4'-Phosphopantothenoyl-L-cysteine. CTP + D-4'-Phosphopantothenate + L-Cysteine <=> CMP + Diphosphate + (R)-4'-Phosphopantothenoyl-L-cysteine (R04231, EC 6.3.2.5). Catalysed by phosphopantothenoylcysteine decarboxylase / phosphopantothenate---cysteine ligase: coaBC (OU419_27740).
Step 3: (R)-4'-Phosphopantothenoyl-L-cysteine => Pantetheine 4'-phosphate. (R)-4'-Phosphopantothenoyl-L-cysteine <=> Pantetheine 4'-phosphate + CO2 (R03269, EC 4.1.1.36). Catalysed by phosphopantothenoylcysteine decarboxylase / phosphopantothenate---cysteine ligase: coaBC.
Step 4: Pantetheine 4'-phosphate <=> Dephospho-CoA. ATP + Pantetheine 4'-phosphate <=> Diphosphate + Dephospho-CoA (R03035, EC 2.7.7.3). Catalysed by pantetheine-phosphate adenylyltransferase: coaD (OU419_02030).
Step 5: Dephospho-CoA => CoA. ATP + Dephospho-CoA <=> ADP + CoA (R00130, EC 2.7.1.24). Catalysed by dephospho-CoA kinase: coaE (OU419_05050).

## Further reactions
- 3-Aminopropanal => beta-Alanine. 3-Aminopropanal + NAD+ + H2O <=> beta-Alanine + NADH + H+ (R00904, EC 1.2.1.3). Catalysed by aldehyde dehydrogenase (NAD+): OU419_25105, OU419_28445.
- Pantetheine 4'-phosphate <=> Dephospho-CoA. Dephospho-CoA + H2O <=> Pantetheine 4'-phosphate + AMP (R03036, EC 3.6.1.9). Catalysed by nucleoside triphosphate diphosphatase: mazG (OU419_20970).
- CoA + Apo-[acyl-carrier protein] => Acyl-carrier protein + Adenosine 3',5'-bisphosphate. CoA + Apo-[acyl-carrier protein] <=> Adenosine 3',5'-bisphosphate + Acyl-carrier protein (R01625, EC 2.7.8.7). Catalysed by enterobactin synthetase component D / holo-[acyl-carrier protein] synthase: OU419_10420.
- Acyl-carrier protein => Pantetheine 4'-phosphate + Apo-[acyl-carrier protein]. Acyl-carrier protein + H2O <=> Pantetheine 4'-phosphate + Apo-[acyl-carrier protein] (R01623, EC 3.1.4.14). Catalysed by acyl carrier protein phosphodiesterase: OU419_23485.
- Pyruvate => (S)-2-Acetolactate. (S)-2-Acetolactate + CO2 <=> 2 Pyruvate (R00226, EC 2.2.1.6). Catalysed by acetolactate synthase I/II/III large subunit: OU419_20755, OU419_22215, OU419_23985; acetolactate synthase I/III small subunit: ilvN (OU419_23980).
- (S)-2-Acetolactate => (R)-2,3-Dihydroxy-3-methylbutanoate. (R)-2,3-Dihydroxy-3-methylbutanoate + NADP+ <=> (S)-2-Acetolactate + NADPH + H+ (R04439, EC 1.1.1.86). Catalysed by ketol-acid reductoisomerase: ilvC (OU419_23975).
- (R)-2,3-Dihydroxy-3-methylbutanoate => 3-Methyl-2-oxobutanoic acid. (R)-2,3-Dihydroxy-3-methylbutanoate <=> 3-Methyl-2-oxobutanoic acid + H2O (R04441, EC 4.2.1.9). Catalysed by dihydroxy-acid dehydratase: ilvD (OU419_26880).
- Pantetheine => Pantetheine 4'-phosphate. ATP + Pantetheine <=> ADP + Pantetheine 4'-phosphate (R02971, EC 2.7.1.33). Catalysed by type III pantothenate kinase: OU419_03230.
- N-((R)-Pantothenoyl)-L-cysteine => (R)-4'-Phosphopantothenoyl-L-cysteine. ATP + N-((R)-Pantothenoyl)-L-cysteine <=> ADP + (R)-4'-Phosphopantothenoyl-L-cysteine (R04391, EC 2.7.1.33). Catalysed by type III pantothenate kinase: OU419_03230.

Name of this pathway: Pantothenate and CoA biosynthesis - Pseudomonas triclosanedens
KEGG pathway ptrl00770
Class: Metabolism > Metabolism of cofactors and vitamins

## Modules complete in this genome
- Valine/isoleucine biosynthesis, pyruvate => valine / 2-oxobutanoate => isoleucine (M00019)
- Pantothenate biosynthesis, valine/L-aspartate => pantothenate (M00119)
- Coenzyme A biosynthesis, pantothenate => CoA (M00120)
